Organism: Nocardioides albidus. Proteins placed by automatic annotation (unreviewed entries).

Sub-pathway: glycine from L-threonine
Step 2 of 2: glycine C-acetyltransferase (EC 2.3.1.29). Genes: kbl (FHP29_15800, A0A5C4VN88)
  glycine + acetyl-CoA = (2S)-2-amino-3-oxobutanoate + CoA [RHEA:20736]

Pathway: L-threonine degradation via oxydo-reductase pathway (amino-acid degradation) in Nocardioides albidus.
